# Carbon fixation pathways in prokaryotes - Methyloradius palustris
KEGG pathway mpau00720
Organism: Methyloradius palustris (Prokaryotes > Bacteria > Betaproteobacteria > Methyloradius)
Genes are placed on KEGG's reference pathway by orthology. The organism may not use every step.
Only part of this genome's gene assignments is listed here.
Class: Metabolism > Energy metabolism

Reductive citrate cycle (Arnon-Buchanan cycle) (module M00173, partly present):
1) Acetyl-CoA => Pyruvate. Reaction R01196 or R10866.
2) Pyruvate => Phosphoenolpyruvate. ATP + Pyruvate + H2O <=> AMP + Phosphoenolpyruvate + Orthophosphate (R00199, EC 2.7.9.2). Catalysed by pyruvate, water dikinase: ppsA (ZMTM_04860).
3) Phosphoenolpyruvate => Oxaloacetate. Orthophosphate + Oxaloacetate <=> H2O + Phosphoenolpyruvate + CO2 (R00345, EC 4.1.1.31). Catalysed by phosphoenolpyruvate carboxylase: ppc (ZMTM_07100).
Alternative to steps 2-3: Pyruvate => Oxaloacetate. ATP + Pyruvate + HCO3- <=> ADP + Orthophosphate + Oxaloacetate (R00344, EC 6.4.1.1). Catalysed by pyruvate carboxylase subunit A: ZMTM_13130; pyruvate carboxylase subunit B: ZMTM_13120.
4) Oxaloacetate => (S)-Malate. Reaction R00342.
5) (S)-Malate <=> Fumarate. (S)-Malate <=> Fumarate + H2O (R01082, EC 4.2.1.2). Catalysed by fumarate hydratase, class I: ZMTM_16710.
6) Fumarate <=> Succinate. Quinone + Succinate <=> Hydroquinone + Fumarate (R02164, EC 1.3.5.1). Catalysed by succinate dehydrogenase flavoprotein subunit: sdhA (ZMTM_12580); succinate dehydrogenase iron-sulfur subunit: sdhB (ZMTM_12590); succinate dehydrogenase cytochrome b subunit: ZMTM_12560; succinate dehydrogenase membrane anchor subunit: sdhD (ZMTM_12570).
7) Succinate => Succinyl-CoA. ATP + Succinate + CoA <=> ADP + Orthophosphate + Succinyl-CoA (R00405, EC 6.2.1.5). Catalysed by succinyl-CoA synthetase alpha subunit: sucD (ZMTM_18190); succinyl-CoA synthetase beta subunit: sucC (ZMTM_18200).
8) Succinyl-CoA => 2-Oxoglutarate. Reaction R01197.
9) 2-Oxoglutarate => Isocitrate. Isocitrate + NADP+ <=> 2-Oxoglutarate + CO2 + NADPH + H+ (R00267, EC 1.1.1.42). Catalysed by isocitrate dehydrogenase: icd (ZMTM_20340).
10) Isocitrate => cis-Aconitate. Isocitrate <=> cis-Aconitate + H2O (R01900, EC 4.2.1.3). Catalysed by aconitate hydratase 2 / 2-methylisocitrate dehydratase: ZMTM_09190.
11) cis-Aconitate => Citrate. Citrate <=> cis-Aconitate + H2O (R01325, EC 4.2.1.3). Catalysed by aconitate hydratase 2 / 2-methylisocitrate dehydratase: ZMTM_09190.
12) Citrate => (3S)-Citryl-CoA. Reaction R01322.
13) (3S)-Citryl-CoA => Oxaloacetate + Acetyl-CoA. Reaction R00354.

Further reactions:
Acetyl-CoA => Malonyl-CoA. ATP + Acetyl-CoA + HCO3- <=> ADP + Orthophosphate + Malonyl-CoA (R00742, EC 6.4.1.2). Catalysed by acetyl-CoA carboxylase, biotin carboxylase subunit: accC (ZMTM_00310); acetyl-CoA carboxylase carboxyl transferase subunit alpha: accA (ZMTM_15730); acetyl-CoA carboxylase carboxyl transferase subunit beta: accD (ZMTM_11440); acetyl-CoA carboxylase biotin carboxyl carrier protein: ZMTM_00320.
Formate + Tetrahydrofolate => 10-Formyltetrahydrofolate. Tetrahydrofolate + Formate + ATP <=> ADP + Orthophosphate + 10-Formyltetrahydrofolate (R00943, EC 6.3.4.3). Catalysed by formate--tetrahydrofolate ligase: fhs1 (ZMTM_21330).
10-Formyltetrahydrofolate => 5,10-Methenyltetrahydrofolate. 5,10-Methenyltetrahydrofolate + H2O <=> 10-Formyltetrahydrofolate + H+ (R01655, EC 3.5.4.9). Catalysed by methylenetetrahydrofolate dehydrogenase (NADP+) / methenyltetrahydrofolate cyclohydrolase: folD1 (ZMTM_00780).
5,10-Methenyltetrahydrofolate => 5,10-Methylenetetrahydrofolate. 5,10-Methylenetetrahydrofolate + NADP+ <=> 5,10-Methenyltetrahydrofolate + NADPH (R01220, EC 1.5.1.5). Catalysed by methylenetetrahydrofolate dehydrogenase (NADP+) / methenyltetrahydrofolate cyclohydrolase: folD1.
5,10-Methylenetetrahydrofolate => 5-Methyltetrahydrofolate. 5-Methyltetrahydrofolate + NAD+ <=> 5,10-Methylenetetrahydrofolate + NADH + H+ (R07168, EC 1.5.1.54). Catalysed by methylenetetrahydrofolate reductase (NADH): metF (ZMTM_01530).
Acetyl phosphate <=> Acetate. ATP + Acetate <=> ADP + Acetyl phosphate (R00315, EC 2.7.2.1). Catalysed by acetate kinase: ackA (ZMTM_09480).
Acetate => Acetyl-CoA. ATP + Acetate + CoA <=> AMP + Diphosphate + Acetyl-CoA (R00235, EC 6.2.1.1). Catalysed by acetyl-CoA synthetase: acsA (ZMTM_11170).
